Phosphatidylethanolamine biosynthesis in Phoenix dactylifera

Class: Phospholipid metabolism. Proteins placed by automatic annotation (unreviewed entries).

Sub-pathway: phosphatidylethanolamine from CDP-diacylglycerol
Step 1 of 2: CDP-diacylglycerol--serine O-phosphatidyltransferase (EC 2.7.8.8). Genes: LOC103696139 (A0A8B7BFY8), LOC103705637 (A0A8B7BXY8), LOC103719016 (A0A8B7CTQ2)
  a CDP-1,2-diacyl-sn-glycerol + L-serine = a 1,2-diacyl-sn-glycero-3-phospho-L-serine + CMP + H(+) [RHEA:16913]
Step 2 of 2: phosphatidylserine decarboxylase (EC 4.1.1.65). Genes: LOC103716532 (A0A8B7CNF9), LOC103720515 (A0A8B7CXV4)
  a 1,2-diacyl-sn-glycero-3-phospho-L-serine + H(+) = a 1,2-diacyl-sn-glycero-3-phosphoethanolamine + CO2 [RHEA:20828]

Sub-pathway: phosphatidylethanolamine from ethanolamine
Step 2 of 3: ethanolamine-phosphate cytidylyltransferase (EC 2.7.7.14). Genes: LOC103705906 (A0A8B7BYK4), LOC103717881 (A0A8B7CR37)
  phosphoethanolamine + CTP + H(+) = CDP-ethanolamine + diphosphate [RHEA:24592]

Not placed at a step:
Other members. Genes: LOC103701455 (A0A8B7BMS5)
